phaeogem Pleurocladia lacustris, a genome-scale metabolic model of Pleurocladia lacustris: subsystems with one or two reactions (part 8 of 12)

1. RXN-10644
   rhodopin -> 1'-hydroxy-γ-carotene  (cytosol)
   Genes: P_lacustris_contig343_9186_1
Subsystem: myxol-2' fucoside biosynthesis

1. RXN-10664
   2 H+ + palmitoyl-CoA + 2 a ferrocytochrome b5 + dioxygen -> palmitoleoyl-CoA + 2 a ferricytochrome b5 + 2 H2O  (cytosol)
   Genes: (P_lacustris_contig133_2348_1) or (P_lacustris_contig316_8780_1) or (P_lacustris_contig827_14810_1) or (P_lacustris_contig1425_2966_1) or (P_lacustris_contig172_4525_1)
2. acyl-CoA hydrolase
   palmitoleoyl-CoA + H2O -> H+ + palmitoleate + CoA  (cytosol)
   Genes: (P_lacustris_contig1037_384_1) or (P_lacustris_contig127_1954_1) or (P_lacustris_contig422_10309_1) or (P_lacustris_contig665_13248_1) or (P_lacustris_contig118_1373_1) or (P_lacustris_contig111_902_1)
Subsystem: palmitoleate biosynthesis IV (fungi and animals)

1. RXN-10664
   2 H+ + palmitoyl-CoA + 2 a ferrocytochrome b5 + dioxygen -> palmitoleoyl-CoA + 2 a ferricytochrome b5 + 2 H2O  (cytosol)
   Genes: (P_lacustris_contig133_2348_1) or (P_lacustris_contig316_8780_1) or (P_lacustris_contig827_14810_1) or (P_lacustris_contig1425_2966_1) or (P_lacustris_contig172_4525_1)
Subsystem: sorgoleone biosynthesis

1. HHT
   feruloyl-CoA + 16-hydroxypalmitate -> CoA + 16-feruloyloxypalmitate  (cytosol)
   Genes: P_lacustris_contig1611_3968_1
Subsystem: esterified suberin biosynthesis

1. RXN-10788
   UDP-α-D-glucose + quercetin -> quercetin 4'-O-β-D-glucoside + UDP + H+  (cytosol)
   Genes: P_lacustris_contig28_8190_1
Subsystem: quercetin glucoside biosynthesis (Allium)

1. L-Phenylalanine:2-oxoglutarate aminotransferase
   L-phenylalanine + 2-oxoglutarate <-> 3-phenyl-2-oxopropanoate + L-glutamate  (cytosol)
   Genes: (P_lacustris_contig558_12013_1) or (P_lacustris_contig15_3366_1) or (P_lacustris_contig552_11955_1) or (P_lacustris_contig414_10207_1)
Subsystem: L-phenylalanine degradation II (anaerobic)

1. L-Phenylalanine:2-oxoglutarate aminotransferase
   L-phenylalanine + 2-oxoglutarate <-> 3-phenyl-2-oxopropanoate + L-glutamate  (cytosol)
   Genes: (P_lacustris_contig558_12013_1) or (P_lacustris_contig15_3366_1) or (P_lacustris_contig552_11955_1) or (P_lacustris_contig414_10207_1)
Subsystem: L-phenylalanine degradation VI (Stickland reaction)

1. phenylethylamine oxidase
   2-phenylethylamine + dioxygen + H2O -> phenylacetaldehyde + ammonium + hydrogen peroxide  (cytosol)
   Genes: (P_lacustris_contig195_5483_1) or (P_lacustris_contig2281_6800_1) or (P_lacustris_contig28_8204_1) or (P_lacustris_contig44_10539_1) or (P_lacustris_contig1838_5005_1) or (P_lacustris_contig1775_4750_1) or (P_lacustris_contig346_9214_1)
Subsystem: phenylethylamine degradation I

1. 1-carboxyvinyl carboxyphosphonate phosphorylmutase
   1-carboxyvinyl carboxyphosphonate -> carboxyphosphinopyruvate  (cytosol)
   Genes: P_lacustris_contig389_9824_1
2. carboxyphosphonopyruvate carboxy-lyase
   carboxyphosphinopyruvate + H+ -> 3-(hydroxyphosphinoyl)pyruvate + CO2  (cytosol)
   Genes: P_lacustris_contig389_9824_1
Subsystem: phosphinothricin tripeptide biosynthesis

1. 1-carboxyvinyl carboxyphosphonate phosphorylmutase
   1-carboxyvinyl carboxyphosphonate -> carboxyphosphinopyruvate  (cytosol)
   Genes: P_lacustris_contig389_9824_1
2. carboxyphosphonopyruvate carboxy-lyase
   carboxyphosphinopyruvate + H+ -> 3-(hydroxyphosphinoyl)pyruvate + CO2  (cytosol)
   Genes: P_lacustris_contig389_9824_1
Subsystem: phosalacine biosynthesis

1. RXN-12579
   a dietary all-trans-retinyl ester + H2O -> all-trans-retinol + a fatty acid + H+  (cytosol)
   Genes: (P_lacustris_contig361_9463_1) or (P_lacustris_contig89_15356_1) or (P_lacustris_contig316_8783_1) or (P_lacustris_contig9_15458_1) or (P_lacustris_contig43_10407_1) or (P_lacustris_contig807_14664_1)
2. retinol: NADP+ oxidoreductase
   all-trans-retinol + NADP+ <-> NADPH + all-trans-retinal + H+  (cytosol)
   Genes: (P_lacustris_contig62_12716_1) or (P_lacustris_contig1112_934_1) or (P_lacustris_contig187_5144_1) or (P_lacustris_contig1050_481_1) or (P_lacustris_contig2371_7111_1)
Subsystem: retinol biosynthesis

1. retinol: NADP+ oxidoreductase
   all-trans-retinol + NADP+ <-> NADPH + all-trans-retinal + H+  (cytosol)
   Genes: (P_lacustris_contig62_12716_1) or (P_lacustris_contig1112_934_1) or (P_lacustris_contig187_5144_1) or (P_lacustris_contig1050_481_1) or (P_lacustris_contig2371_7111_1)
Subsystem: the visual cycle I (vertebrates)

1. RXN-10851
   2 S-sulfanylglutathione + a reduced two electron carrier <-> bisorganyltrisulfane + hydrogen sulfide + an oxidized electron carrier  (cytosol)
Subsystem: superpathway of sulfide oxidation (Acidithiobacillus ferrooxidans)

1. L-dopa O-methyltransferase
   S-adenosyl-L-methionine + L-dopa -> 3-O-methyldopa + S-adenosyl-L-homocysteine + H+  (cytosol)
   Genes: P_lacustris_contig592_12426_1
Subsystem: L-dopa degradation

1. RXN-11028
   UDP-N-acetyl-α-D-muramoyl-L-alanyl-γ-D-glutamyl-meso-2,6-diaminopimeloyl-D-alanyl-D-alanine + trans,octacis-decaprenyl phosphate -> Mur2Ac(oyl-L-Ala-γ-D-Glu-DAP-D-Ala-D-Ala)-PP-Dec + UMP  (cytosol)
   Genes: (P_lacustris_contig143_2998_1) or (P_lacustris_contig592_12424_1)
Subsystem: peptidoglycan biosynthesis III (mycobacteria)

1. Se-methyl-L-selenocysteine methaneselenol-lyase (deaminating; pyruvate-forming)
   Se-methyl-L-selenocysteine + H2O -> pyruvate + ammonium + methaneselenol  (cytosol)
   Genes: P_lacustris_contig404_10070_1
Subsystem: seleno-amino acid detoxification and volatilization III

1. RXN-11064
   Se-methyl-Se-L-methionine + H2O -> 2-oxobutanoate + ammonium + H+ + dimethyl selenide  (cytosol)
   Genes: P_lacustris_contig404_10070_1
Subsystem: seleno-amino acid detoxification and volatilization I

1. RXN-11171
   salicyl-CoA + malonyl-CoA + H+ -> 4-hydroxycoumarin + 2 CoA + CO2  (cytosol)
   Genes: (P_lacustris_contig927_15696_1 and P_lacustris_contig515_11531_1 and P_lacustris_contig38_9719_1) or (P_lacustris_contig38_9719_1) or (P_lacustris_contig927_15696_1) or (P_lacustris_contig515_11531_1 and P_lacustris_contig38_9719_1) or (P_lacustris_contig515_11531_1)
2. RXN-13647
   2 4-hydroxycoumarin + formaldehyde -> dicoumarol + H2O  (cytosol)
Subsystem: 4-hydroxycoumarin and dicoumarol biosynthesis

1. 5,6-Dihydrothymine amidohydrolase
   5,6-dihydrothymine + H2O <-> 3-(carbamoylamino)-2-methylpropanoate + H+  (cytosol)
   Genes: P_lacustris_contig1476_3243_1
2. 3-Ureidoisobutyrate amidohydrolase
   3-(carbamoylamino)-2-methylpropanoate + H2O + 2 H+ -> (R)-3-amino-2-methylpropanoate + ammonium + CO2  (cytosol)
   Genes: P_lacustris_contig187_5137_1
Subsystem: thymine degradation

1. L-histidine:4-aminobutanoate ligase (ADP-forming)
   4-aminobutanoate + L-histidine + ATP -> H+ + homocarnosine + ADP + phosphate  (cytosol)
   Genes: (P_lacustris_contig1968_5563_1) or (P_lacustris_contig425_10355_1)
Subsystem: homocarnosine biosynthesis

1. 3,4-Dihydroxy-trans-cinnamate:CoA ligase (AMP-forming)
   trans-caffeate + CoA + ATP -> (E)-caffeoyl-CoA + AMP + diphosphate  (cytosol)
   Genes: (predicted_P_wetherbeei_contig2397_1_1_vs_P-lacustris_contig1931) or (predicted_L_digitata_M_contig5911_1_1_vs_P-lacustris_contig1931) or (predicted_Ecto_sp9_F_contig5243_12479_1_vs_P-lacustris_contig1931) or (predicted_E_fasciculatus_M_contig29_9552_1_vs_P-lacustris_contig1931) or (predicted_D_herbacea_M_contig1_151_1_vs_P-lacustris_contig1931) or (predicted_M_clavaeformis_F_contig1265_2236_1_vs_P-lacustris_contig1931) or (predicted_Ecto_sp13_S_contig12623_2171_1_vs_P-lacustris_contig1931) or (predicted_Ecto_sp3_F_contig7106_15203_1_vs_P-lacustris_contig1931) or (predicted_Ecto_sp12_S_contig10820_1164_1_vs_P-lacustris_contig1931) or (predicted_E_siliculosus_1a_M_contig100_589_1_vs_P-lacustris_contig1931) or (predicted_S_ischiensis_contig79_19149_1_vs_P-lacustris_contig1931) or (predicted_A_nodosum_M_contig102_88_1_vs_P-lacustris_contig1931) or (predicted_S_dermatodea_contig57479_13593_1_vs_P-lacustris_contig1931) or (predicted_S_rigidula_F_contig1115_2_2_vs_P-lacustris_contig1931) or (predicted_D_dichotoma_M_contig1463_3371_1_vs_P-lacustris_contig1931) or (predicted_C_tenellus_contig5584_1_1_vs_P-lacustris_contig1931) or (predicted_P_littoralis_Contig235_80_2_vs_P-lacustris_contig1931) or (predicted_C_linearis_contig1_106_1_vs_P-lacustris_contig1931) or (predicted_Ecto_sp1_M_contig5223_12724_1_vs_P-lacustris_contig1931) or (predicted_L_elsbetiae_contig25254_7791_1_vs_P-lacustris_contig1931) or (predicted_Ecto_sp8_S_contig3854_17694_1_vs_P-lacustris_contig1931) or (predicted_Ec_07_004870_1_vs_P-lacustris_contig1931) or (predicted_S_latissima_F_contig255_7983_1_vs_P-lacustris_contig1931) or (predicted_S_firma_M_contig1128_1194_1_vs_P-lacustris_contig1931) or (predicted_Ecto_sp2_M_contig4766_11039_1_vs_P-lacustris_contig1931) or (predicted_P_fluviatile_contig6_12592_1_vs_P-lacustris_contig1931) or (predicted_E_crouaniorum_2c_M_contig16_3601_1_vs_P-lacustris_contig1931) or (predicted_Ecto_sp5_F_contig615_13204_1_vs_P-lacustris_contig1931) or (predicted_H_canaliculatus_M_contigs5158_1_1_vs_P-lacustris_contig1931) or (predicted_Ecto_sp6_S_contig51_13662_1_vs_P-lacustris_contig1931) or (predicted_S_fusiforme_g963_t1_vs_P-lacustris_contig1931) or (predicted_S_promiscuus_M_contig26_7809_1_vs_P-lacustris_contig1931) or (predicted_Ecto_sp6_S_contig15_4190_1_vs_P-lacustris_contig1931) or (predicted_Ecto_sp12_S_contig14579_5759_1_vs_P-lacustris_contig1931) or (predicted_H_paniculata_contig3037_8231_1_vs_P-lacustris_contig1931) or (predicted_H_elongata_contig21714_6358_1_vs_P-lacustris_contig1931)
Subsystem: caffeoylglucarate biosynthesis

1. 3,4-Dihydroxy-trans-cinnamate:CoA ligase (AMP-forming)
   trans-caffeate + CoA + ATP -> (E)-caffeoyl-CoA + AMP + diphosphate  (cytosol)
   Genes: (predicted_P_wetherbeei_contig2397_1_1_vs_P-lacustris_contig1931) or (predicted_L_digitata_M_contig5911_1_1_vs_P-lacustris_contig1931) or (predicted_Ecto_sp9_F_contig5243_12479_1_vs_P-lacustris_contig1931) or (predicted_E_fasciculatus_M_contig29_9552_1_vs_P-lacustris_contig1931) or (predicted_D_herbacea_M_contig1_151_1_vs_P-lacustris_contig1931) or (predicted_M_clavaeformis_F_contig1265_2236_1_vs_P-lacustris_contig1931) or (predicted_Ecto_sp13_S_contig12623_2171_1_vs_P-lacustris_contig1931) or (predicted_Ecto_sp3_F_contig7106_15203_1_vs_P-lacustris_contig1931) or (predicted_Ecto_sp12_S_contig10820_1164_1_vs_P-lacustris_contig1931) or (predicted_E_siliculosus_1a_M_contig100_589_1_vs_P-lacustris_contig1931) or (predicted_S_ischiensis_contig79_19149_1_vs_P-lacustris_contig1931) or (predicted_A_nodosum_M_contig102_88_1_vs_P-lacustris_contig1931) or (predicted_S_dermatodea_contig57479_13593_1_vs_P-lacustris_contig1931) or (predicted_S_rigidula_F_contig1115_2_2_vs_P-lacustris_contig1931) or (predicted_D_dichotoma_M_contig1463_3371_1_vs_P-lacustris_contig1931) or (predicted_C_tenellus_contig5584_1_1_vs_P-lacustris_contig1931) or (predicted_P_littoralis_Contig235_80_2_vs_P-lacustris_contig1931) or (predicted_C_linearis_contig1_106_1_vs_P-lacustris_contig1931) or (predicted_Ecto_sp1_M_contig5223_12724_1_vs_P-lacustris_contig1931) or (predicted_L_elsbetiae_contig25254_7791_1_vs_P-lacustris_contig1931) or (predicted_Ecto_sp8_S_contig3854_17694_1_vs_P-lacustris_contig1931) or (predicted_Ec_07_004870_1_vs_P-lacustris_contig1931) or (predicted_S_latissima_F_contig255_7983_1_vs_P-lacustris_contig1931) or (predicted_S_firma_M_contig1128_1194_1_vs_P-lacustris_contig1931) or (predicted_Ecto_sp2_M_contig4766_11039_1_vs_P-lacustris_contig1931) or (predicted_P_fluviatile_contig6_12592_1_vs_P-lacustris_contig1931) or (predicted_E_crouaniorum_2c_M_contig16_3601_1_vs_P-lacustris_contig1931) or (predicted_Ecto_sp5_F_contig615_13204_1_vs_P-lacustris_contig1931) or (predicted_H_canaliculatus_M_contigs5158_1_1_vs_P-lacustris_contig1931) or (predicted_Ecto_sp6_S_contig51_13662_1_vs_P-lacustris_contig1931) or (predicted_S_fusiforme_g963_t1_vs_P-lacustris_contig1931) or (predicted_S_promiscuus_M_contig26_7809_1_vs_P-lacustris_contig1931) or (predicted_Ecto_sp6_S_contig15_4190_1_vs_P-lacustris_contig1931) or (predicted_Ecto_sp12_S_contig14579_5759_1_vs_P-lacustris_contig1931) or (predicted_H_paniculata_contig3037_8231_1_vs_P-lacustris_contig1931) or (predicted_H_elongata_contig21714_6358_1_vs_P-lacustris_contig1931)
Subsystem: trans-caffeate degradation (aerobic)

1. 3,4-Dihydroxy-trans-cinnamate:CoA ligase (AMP-forming)
   trans-caffeate + CoA + ATP -> (E)-caffeoyl-CoA + AMP + diphosphate  (cytosol)
   Genes: (predicted_P_wetherbeei_contig2397_1_1_vs_P-lacustris_contig1931) or (predicted_L_digitata_M_contig5911_1_1_vs_P-lacustris_contig1931) or (predicted_Ecto_sp9_F_contig5243_12479_1_vs_P-lacustris_contig1931) or (predicted_E_fasciculatus_M_contig29_9552_1_vs_P-lacustris_contig1931) or (predicted_D_herbacea_M_contig1_151_1_vs_P-lacustris_contig1931) or (predicted_M_clavaeformis_F_contig1265_2236_1_vs_P-lacustris_contig1931) or (predicted_Ecto_sp13_S_contig12623_2171_1_vs_P-lacustris_contig1931) or (predicted_Ecto_sp3_F_contig7106_15203_1_vs_P-lacustris_contig1931) or (predicted_Ecto_sp12_S_contig10820_1164_1_vs_P-lacustris_contig1931) or (predicted_E_siliculosus_1a_M_contig100_589_1_vs_P-lacustris_contig1931) or (predicted_S_ischiensis_contig79_19149_1_vs_P-lacustris_contig1931) or (predicted_A_nodosum_M_contig102_88_1_vs_P-lacustris_contig1931) or (predicted_S_dermatodea_contig57479_13593_1_vs_P-lacustris_contig1931) or (predicted_S_rigidula_F_contig1115_2_2_vs_P-lacustris_contig1931) or (predicted_D_dichotoma_M_contig1463_3371_1_vs_P-lacustris_contig1931) or (predicted_C_tenellus_contig5584_1_1_vs_P-lacustris_contig1931) or (predicted_P_littoralis_Contig235_80_2_vs_P-lacustris_contig1931) or (predicted_C_linearis_contig1_106_1_vs_P-lacustris_contig1931) or (predicted_Ecto_sp1_M_contig5223_12724_1_vs_P-lacustris_contig1931) or (predicted_L_elsbetiae_contig25254_7791_1_vs_P-lacustris_contig1931) or (predicted_Ecto_sp8_S_contig3854_17694_1_vs_P-lacustris_contig1931) or (predicted_Ec_07_004870_1_vs_P-lacustris_contig1931) or (predicted_S_latissima_F_contig255_7983_1_vs_P-lacustris_contig1931) or (predicted_S_firma_M_contig1128_1194_1_vs_P-lacustris_contig1931) or (predicted_Ecto_sp2_M_contig4766_11039_1_vs_P-lacustris_contig1931) or (predicted_P_fluviatile_contig6_12592_1_vs_P-lacustris_contig1931) or (predicted_E_crouaniorum_2c_M_contig16_3601_1_vs_P-lacustris_contig1931) or (predicted_Ecto_sp5_F_contig615_13204_1_vs_P-lacustris_contig1931) or (predicted_H_canaliculatus_M_contigs5158_1_1_vs_P-lacustris_contig1931) or (predicted_Ecto_sp6_S_contig51_13662_1_vs_P-lacustris_contig1931) or (predicted_S_fusiforme_g963_t1_vs_P-lacustris_contig1931) or (predicted_S_promiscuus_M_contig26_7809_1_vs_P-lacustris_contig1931) or (predicted_Ecto_sp6_S_contig15_4190_1_vs_P-lacustris_contig1931) or (predicted_Ecto_sp12_S_contig14579_5759_1_vs_P-lacustris_contig1931) or (predicted_H_paniculata_contig3037_8231_1_vs_P-lacustris_contig1931) or (predicted_H_elongata_contig21714_6358_1_vs_P-lacustris_contig1931)
Subsystem: suberin monomers biosynthesis

1. PVA dehydrogenase
   polyvinyl alcohol(n) + an oxidized c-type cytochrome -> a reduced c-type cytochrome + oxidized polyvinyl alcohol(n) + H+  (cytosol)
   Genes: P_lacustris_contig218_6413_1
Subsystem: polyvinyl alcohol degradation

1. D-ribose 5-phosphate,D-glyceraldehyde 3-phosphate pyridoxal 5'-phosphate-lyase
   aldehydo-D-ribose 5-phosphate + D-glyceraldehyde 3-phosphate + L-glutamine -> pyridoxal 5'-phosphate + L-glutamate + phosphate + 3 H2O + H+  (cytosol)
   Genes: (P_lacustris_contig3_8527_1) or (P_lacustris_contig30_8546_1) or (P_lacustris_contig132_2290_1)
Subsystem: pyridoxal 5'-phosphate biosynthesis II

1. RXN-11347
   UDP-N-acetyl-α-D-muramoyl-L-alanyl-γ-D-glutamyl-L-lysyl-D-alanine + di-trans,octa-cis-undecaprenyl phosphate -> Und-PP-Mur2Ac-L-Ala-γ-D-Glu-L-Lys-D-Ala + UMP  (cytosol)
   Genes: (P_lacustris_contig143_2998_1) or (P_lacustris_contig592_12424_1)
Subsystem: peptidoglycan biosynthesis V (beta-lactam resistance)

1. ATP:sphinganine 1-phosphotransferase
   a sphingoid base + ATP -> a sphingoid 1-phosphate + ADP + H+  (cytosol)
   Genes: (P_lacustris_contig435_10471_1) or (P_lacustris_contig999_16266_1)
Subsystem: ceramide degradation

1. L-Dopachrome:oxygen oxidoreductase
   H+ + L-dopachrome -> 5,6-dihydroxyindole + CO2  (cytosol)
Subsystem: eumelanin biosynthesis

1. RXN-11468
   dihydro-4-coumaroyl-CoA + 3 malonyl-CoA + 3 H+ -> phloretin + 4 CoA + 3 CO2  (cytosol)
   Genes: (P_lacustris_contig927_15696_1) or (P_lacustris_contig38_9719_1) or (P_lacustris_contig515_11531_1 and P_lacustris_contig38_9719_1) or (P_lacustris_contig515_11531_1) or (P_lacustris_contig927_15696_1 and P_lacustris_contig515_11531_1 and P_lacustris_contig38_9719_1)
Subsystem: phloridzin biosynthesis

1. RXN-11484
   a pimeloyl-[acp] + L-alanine + H+ -> (8S)-8-amino-7-oxononanoate + CO2 + a soluble [acyl-carrier protein]  (cytosol)
   Genes: (P_lacustris_contig180_4880_1) or (P_lacustris_contig369_9545_1) or (P_lacustris_contig175_4647_1)
Subsystem: 8-amino-7-oxononanoate biosynthesis II

1. RXN-11484
   a pimeloyl-[acp] + L-alanine + H+ -> (8S)-8-amino-7-oxononanoate + CO2 + a soluble [acyl-carrier protein]  (cytosol)
   Genes: (P_lacustris_contig180_4880_1) or (P_lacustris_contig369_9545_1) or (P_lacustris_contig175_4647_1)
Subsystem: 8-amino-7-oxononanoate biosynthesis IV

1. FC lyase
   S-(2E,6E)-farnesyl-L-cysteine + dioxygen + H2O -> (2E,6E)-farnesal + L-cysteine + hydrogen peroxide  (cytosol)
   Genes: P_lacustris_contig31_8674_1
2. CTP:2-trans,6-trans-farnesol O-phosphotransferase
   CTP + (2E,6E)-farnesol -> CDP + (2E,6E)-farnesyl phosphate + H+  (cytosol)
   Genes: P_lacustris_contig617_12695_1
Subsystem: farnesylcysteine salvage pathway

1. RXN-11680
   a [glycerolipid]-linoleate + dioxygen + 2 a ferrocytochrome b5 + 2 H+ -> a [glycerolipid]-γ-linolenate + 2 a ferricytochrome b5 + 2 H2O  (cytosol)
   Genes: (P_lacustris_contig941_15818_1) or (P_lacustris_contig364_9493_1) or (P_lacustris_contig1425_2966_1)
2. di-homo-γ-linolenate Δ5 desaturase
   a [glycerolipid]-di-homo-γ-linolenate + 2 a ferrocytochrome b5 + dioxygen + 2 H+ -> a [glycerolipid]-arachidonate + 2 a ferricytochrome b5 + 2 H2O  (cytosol)
   Genes: P_lacustris_contig561_12062_1
Subsystem: arachidonate biosynthesis I (6-desaturase, lower eukaryotes)

1. (R)-2-Hydroxyacid:NAD+ oxidoreductase
   (2S)-3-sulfolactate + NAD+ <-> 3-sulfopyruvate + NADH + H+  (cytosol)
   Genes: P_lacustris_contig895_15414_1
Subsystem: sulfolactate degradation I

1. (R)-2,3-dihydroxypropane-1-sulfonate:NAD+ 3-oxidoreductase
   (2R)-3-sulfopropanediol + 2 NAD+ + H2O -> (2R)-3-sulfolactate + 2 NADH + 3 H+  (cytosol)
   Genes: P_lacustris_contig121_1573_1
Subsystem: 3-sulfopropanediol degradation

1. L-Cysteate:2-oxoglutarate aminotransferase
   L-cysteate + 2-oxoglutarate <-> 3-sulfopyruvate + L-glutamate  (cytosol)
   Genes: (P_lacustris_contig558_12013_1) or (P_lacustris_contig15_3366_1)
Subsystem: coenzyme M biosynthesis II

1. L-Cysteate:2-oxoglutarate aminotransferase
   L-cysteate + 2-oxoglutarate <-> 3-sulfopyruvate + L-glutamate  (cytosol)
   Genes: (P_lacustris_contig558_12013_1) or (P_lacustris_contig15_3366_1)
Subsystem: sulfolactate degradation III

1. farnesyl diphosphate phosphatase
   (2E,6E)-farnesyl diphosphate + H2O -> H+ + (2E,6E)-farnesyl phosphate + phosphate  (cytosol)
   Genes: P_lacustris_contig40_10014_1
Subsystem: juvenile hormone III biosynthesis I

1. RXN-11887
   5α-cholesta-7,24-dien-3β-ol + 2 a ferrocytochrome b5 + dioxygen + 2 H+ -> 7-dehydrodesmosterol + 2 a ferricytochrome b5 + 2 H2O  (cytosol)
   Genes: (P_lacustris_contig724_13867_1) or (P_lacustris_contig819_14745_1)
2. RXN66-27
   7-dehydrodesmosterol + NADPH + H+ -> desmosterol + NADP+  (cytosol)
   Genes: P_lacustris_contig891_15386_1
Subsystem: cholesterol biosynthesis III (via desmosterol)

1. CAO-2
   torulene + dioxygen -> 4'-apo-β-carotenal + 3-methylbut-2-enal  (cytosol)
   Genes: P_lacustris_contig155_3643_1
Subsystem: neurosporaxanthin biosynthesis

1. poylamine oxidase
   H2O + spermine + dioxygen -> spermidine + 3-aminopropanal + hydrogen peroxide  (cytosol)
   Genes: (P_lacustris_contig1593_3834_1) or (P_lacustris_contig663_13232_1)
2. AtPAO3
   spermidine + dioxygen + H2O -> putrescine + 3-aminopropanal + hydrogen peroxide  (cytosol)
   Genes: (P_lacustris_contig663_13232_1) or (P_lacustris_contig1593_3834_1)
Subsystem: spermine and spermidine degradation III

1. L-Idonate:NAD oxidoreductase
   L-idonate + NAD+ -> 5-dehydro-D-gluconate + NADH + H+  (cytosol)
   Genes: P_lacustris_contig190_5267_1
Subsystem: L-ascorbate degradation IV

1. 1-4 galactosyltransferase
   UDP-α-D-galactose + a β-D-glucosyl-N-acylsphingosine -> a lactosylceramide + H+ + UDP  (cytosol)
   Genes: P_lacustris_contig1713_4501_1
2. RXN-18287
   CMP-N-acetyl-β-neuraminate + a ganglioside GA1 -> CMP + H+ + a ganglioside GM1b  (cytosol)
   Genes: P_lacustris_contig585_12332_1
Subsystem: ganglio-series glycosphingolipids biosynthesis

1. 1-4 galactosyltransferase
   UDP-α-D-galactose + a β-D-glucosyl-N-acylsphingosine -> a lactosylceramide + H+ + UDP  (cytosol)
   Genes: P_lacustris_contig1713_4501_1
Subsystem: neolacto-series glycosphingolipids biosynthesis

1. 1-4 galactosyltransferase
   UDP-α-D-galactose + a β-D-glucosyl-N-acylsphingosine -> a lactosylceramide + H+ + UDP  (cytosol)
   Genes: P_lacustris_contig1713_4501_1
2. RXN-18299
   CMP-N-acetyl-β-neuraminate + SSEA-3 -> SSEA-4 + CMP + H+  (cytosol)
   Genes: P_lacustris_contig585_12332_1
Subsystem: globo-series glycosphingolipids biosynthesis

1. UDP-glucose:sterol 3-O-beta-D-glucosyltransferase
   UDP-α-D-glucose + solasodine -> UDP + solasodine 3-O-β-D-glucoside + H+  (cytosol)
   Genes: P_lacustris_contig243_7318_1
Subsystem: solasodine glycosylation

1. RG-lyase
   a rhamnogalacturonan type I + H2O -> [rhamnogalacturonan I oligosaccharide]-α-L-rhamnose + 4-deoxy-4,5-unsaturated α-D-galactopyranosyluronate-[rhamnogalacturonan I oligosaccharide]  (cytosol)
   Genes: (P_lacustris_contig1953_5497_1) or (P_lacustris_contig105_474_1)
Subsystem: rhamnogalacturonan type I degradation II (bacteria)

1. 4,4'-diapolycopenedial dehydrogenase
   4,4'-diapolycopen-4,4'-dial + 2 H2O + 2 an oxidized electron carrier -> 4,4'-diapolycopenedioate + 2 a reduced two electron carrier + 2 H+  (cytosol)
   Genes: P_lacustris_contig1344_2431_1 and P_lacustris_contig1344_2430_1
Subsystem: 4,4'-diapolycopenedioate biosynthesis

1. UDP-6-sulfo-6-deoxyglucose sulfohydrolase
   UDP-α-D-glucose + sulfite + H+ -> UDP-α-D-sulfoquinovopyranose + H2O  (cytosol)
   Genes: (P_lacustris_contig51_11455_1) or (P_lacustris_contig1_4_1) or (P_lacustris_contig359_9414_1) or (P_lacustris_contig51_11455_1 and P_lacustris_contig1_4_1)
Subsystem: sulfoquinovosyl diacylglycerol biosynthesis

1. DGD1
   UDP-α-D-galactose + a 1,2-diacyl-3-O-(β-D-galactopyranosyl)-sn-glycerol -> H+ + an α,β-digalactosyldiacylglycerol + UDP  (cytosol)
   Genes: (P_lacustris_contig522_11621_1) or (P_lacustris_contig633_12891_1) or (P_lacustris_contig202_5847_1) or (P_lacustris_contig522_11622_1)
Subsystem: galactolipid biosynthesis II

1. L-Ascorbate:hydrogen-peroxide oxidoreductase
   2 L-ascorbate + hydrogen peroxide -> L-ascorbate + dehydroascorbate + 2 H2O  (cytosol)
   Genes: (P_lacustris_contig459_10778_1) or (P_lacustris_contig241_7251_1) or (P_lacustris_contig241_7251_1 and P_lacustris_contig150_3384_1 and P_lacustris_contig22_6511_1 and P_lacustris_contig459_10778_1) or (P_lacustris_contig22_6511_1) or (P_lacustris_contig150_3384_1) or (P_lacustris_contig150_3384_1 and P_lacustris_contig22_6511_1) or (P_lacustris_contig120_1520_1)
2. L-Dehydroascorbate lactonohydrolase
   dehydroascorbate + H2O -> 2,3-didehydro-L-gulonate  (cytosol)
Subsystem: L-ascorbate degradation II (bacterial, aerobic)

1. ABH8
   S-adenosyl-L-methionine + a carboxymethyluridine34 in tRNA -> a 5-(2-methoxy-2-oxoethyl)uridine34 in tRNA + S-adenosyl-L-homocysteine  (cytosol)
   Genes: (P_lacustris_contig42_10269_1) or (P_lacustris_contig210_6145_1) or (P_lacustris_contig604_12583_1)
Subsystem: tRNA-uridine 2-thiolation (cytoplasmic)

1. delta(3,5)-delta(2,4)-dienoyl-CoA isomerase
   a (3E,5Z)-alka-3,5-dienoyl-CoA -> a (2E,4E)-2,4-dienoyl-CoA  (cytosol)
   Genes: (P_lacustris_contig1806_4905_1) or (P_lacustris_contig2403_7225_1)
Subsystem: fatty acid beta-oxidation V (unsaturated, odd number, di-isomerase-dependent)

1. NAD-retinol dehydrogenase
   an all-trans retinol-[cellular-retinol-binding-protein] + NAD+ -> an all-trans retinal-[cellular-retinol-binding-protein] + NADH + H+  (cytosol)
   Genes: (P_lacustris_contig263_7885_1 and P_lacustris_contig263_7886_1) or (P_lacustris_contig2371_7111_1) or (P_lacustris_contig1112_934_1) or (P_lacustris_contig62_12716_1)
Subsystem: retinoate biosynthesis I

1. IscS
   L-cysteine + an unsulfurated -> L-alanine + a sulfurated  (cytosol)
   Genes: (P_lacustris_contig1366_2589_1) or (P_lacustris_contig307_8634_1) or (P_lacustris_contig875_15239_1) or (P_lacustris_contig397_9929_1) or (P_lacustris_contig397_9928_1) or (P_lacustris_contig911_15578_1)
Subsystem: L-alanine biosynthesis III

1. 2-methyl-4-amino-5-hydroxymethylpyrimidine-diphosphate:2-(2-carboxy-4-methylthiazol-5-yl)ethyl phosphate 2-methyl-4-aminopyrimidine-5-methenyltransferase
   2-(2-carboxy-4-methylthiazol-5-yl)ethyl phosphate + 4-amino-2-methyl-5-(diphosphooxymethyl)pyrimidine + 2 H+ -> thiamine phosphate + CO2 + diphosphate  (cytosol)
   Genes: (P_lacustris_contig204_5931_1) or (P_lacustris_contig637_12925_1)
2. ATP:thiamin pyrophosphotransferase
   thiamine + ATP -> H+ + thiamine diphosphate + AMP  (cytosol)
   Genes: P_lacustris_contig256_7697_1
Subsystem: thiamine diphosphate biosynthesis III (Staphylococcus)

1. 2-methyl-4-amino-5-hydroxymethylpyrimidine-diphosphate:2-(2-carboxy-4-methylthiazol-5-yl)ethyl phosphate 2-methyl-4-aminopyrimidine-5-methenyltransferase
   2-(2-carboxy-4-methylthiazol-5-yl)ethyl phosphate + 4-amino-2-methyl-5-(diphosphooxymethyl)pyrimidine + 2 H+ -> thiamine phosphate + CO2 + diphosphate  (cytosol)
   Genes: (P_lacustris_contig204_5931_1) or (P_lacustris_contig637_12925_1)
Subsystem: thiamine diphosphate biosynthesis II (Bacillus)

1. thiamin phosphate synthase
   2-[(2R,5Z)-2-carboxy-4-methylthiazol-5(2H)-ylidene]ethyl phosphate + 4-amino-2-methyl-5-(diphosphooxymethyl)pyrimidine + 2 H+ -> thiamine phosphate + CO2 + diphosphate  (cytosol)
   Genes: (P_lacustris_contig204_5931_1) or (P_lacustris_contig637_12925_1)
Subsystem: thiamine diphosphate biosynthesis I (E. coli)

1. 4-amino-5-aminomethyl-2-methylpyrimidine aminohydrolase
   aminomethylpyrimidine + H2O -> 4-amino-2-methyl-5-pyrimidinemethanol + ammonium  (cytosol)
   Genes: (P_lacustris_contig194_5440_1) or (P_lacustris_contig637_12925_1) or (P_lacustris_contig890_15378_1)
Subsystem: base-degraded thiamine salvage

1. Palmitate:CoA ligase (AMP-forming)
   a long-chain fatty acid + CoA + ATP -> a long-chain fatty acyl-CoA + diphosphate + AMP  (cytosol)
   Genes: (P_lacustris_contig146_3150_1) or (P_lacustris_contig133_2345_1) or (P_lacustris_contig665_13248_1) or (P_lacustris_contig1268_1938_1) or (P_lacustris_contig1037_384_1) or (P_lacustris_contig1220_1655_1) or (P_lacustris_contig153_3540_1) or (P_lacustris_contig1156_1197_1) or (P_lacustris_contig731_13944_1) or (P_lacustris_contig1220_1656_1)
2. ethanol—long-chain acyl CoA acyltransferase
   a long-chain fatty acyl-CoA + ethanol -> a long-chain acyl ethyl ester + CoA  (cytosol)
   Genes: (P_lacustris_contig226_6736_1) or (P_lacustris_contig549_11911_1) or (P_lacustris_contig662_13222_1)
Subsystem: long chain fatty acid ester synthesis (engineered)

1. ATP:sulfate adenylyltransferase
   ATP + H+ + selenate -> adenosine 5'-phosphoselenate + diphosphate  (cytosol)
   Genes: (P_lacustris_contig13_2145_1) or (P_lacustris_contig349_9244_1) or (P_lacustris_contig467_10890_1) or (P_lacustris_contig495_11254_1)
Subsystem: selenate reduction

1. lipoamidase
   a [lipoyl-carrier protein]-N6-[(R)-lipoyl]-L-lysine + H2O -> a [lipoyl-carrier protein]-L-lysine + (R)-lipoate  (cytosol)
   Genes: P_lacustris_contig732_13950_1
Subsystem: lipoate salvage II

1. octanoyl:GcvH transferase
   an octanoyl-[acp] + [glycine cleavage system lipoyl-carrier protein]-L-lysine -> a [glycine-cleavage complex H protein] N6-octanoyl-L-lysine + a soluble [acyl-carrier protein] + H+  (cytosol)
   Genes: (P_lacustris_contig452_10707_1) or (P_lacustris_contig978_16097_1) or (P_lacustris_contig1223_1668_1) or (P_lacustris_contig1140_1114_1)
2. LS
   2 S-adenosyl-L-methionine + a [lipoyl-carrier protein] N6-octanoyl-L-lysine + an [Fe-S] cluster scaffold protein carrying a [4Fe-4S]+2 cluster + 6 H+ + 2 a reduced ferredoxin [iron-sulfur] cluster -> 2 S2- + 4 Fe2+ + 2 an oxidized ferredoxin [iron-sulfur] cluster + a [lipoyl-carrier protein]-N6-[(R)-dihydrolipoyl]-L-lysine + 2 5'-deoxyadenosine + 2 L-methionine + an [Fe-S] cluster scaffold protein  (cytosol)
   Genes: (P_lacustris_contig53_11704_1) or (P_lacustris_contig1918_5349_1) or (P_lacustris_contig397_9930_1 and P_lacustris_contig155_3637_1) or (P_lacustris_contig724_13865_1) or (P_lacustris_contig231_6915_1) or (P_lacustris_contig328_8972_1) or (P_lacustris_contig53_11710_1) or (P_lacustris_contig155_3637_1) or (P_lacustris_contig10_75_1) or (P_lacustris_contig53_11691_1) or (P_lacustris_contig53_11705_1) or (P_lacustris_contig397_9930_1) or (P_lacustris_contig388_9800_1) or (P_lacustris_contig327_8954_1) or (P_lacustris_contig388_9800_1 and P_lacustris_contig53_11705_1 and P_lacustris_contig53_11691_1 and P_lacustris_contig53_11704_1 and P_lacustris_contig53_11710_1) or (P_lacustris_contig452_10707_1)
Subsystem: lipoate biosynthesis and incorporation III (Bacillus)

1. 2-Oxoglutaramate amidohydrolase
   2-oxoglutaramate + H2O -> 2-oxoglutarate + ammonium  (cytosol)
   Genes: (P_lacustris_contig1003_142_1) or (P_lacustris_contig414_10213_1) or (P_lacustris_contig1003_143_1) or (P_lacustris_contig1271_1973_1) or (P_lacustris_contig1003_142_1 and P_lacustris_contig1003_143_1)
2. Succinate-semialdehyde:NADP+ oxidoreductase
   succinate semialdehyde + NADP+ + H2O -> succinate + NADPH + 2 H+  (cytosol)
   Genes: P_lacustris_contig142_2935_1
Subsystem: nicotine degradation I (pyridine pathway)

1. 2-deoxy-scyllo-inosamine dehydrogenase
   2-deoxy-scyllo-inosamine + NAD(P)+ -> 3-amino-2,3-dideoxy-scyllo-inosose + NAD(P)H + H+  (cytosol)
   Genes: P_lacustris_contig776_14360_1
Subsystem: kanamycin biosynthesis

1. 2-deoxy-scyllo-inosamine dehydrogenase
   2-deoxy-scyllo-inosamine + NAD(P)+ -> 3-amino-2,3-dideoxy-scyllo-inosose + NAD(P)H + H+  (cytosol)
   Genes: P_lacustris_contig776_14360_1
Subsystem: paromamine biosynthesis I

1. long-chain fatty acid [acyl-carrier-protein] ligase
   stearate + a soluble [acyl-carrier protein] + ATP -> a stearoyl-[acp] + AMP + diphosphate  (cytosol)
   Genes: P_lacustris_contig1268_1938_1
Subsystem: heptadecane biosynthesis

1. 18S rRNA (pseudouridine1191-N1)-methyltransferase
   S-adenosyl-L-methionine + a 18S rRNA pseudouridine -> S-adenosyl-L-homocysteine + an 18S rRNA N1-methylpseudouridine + H+  (cytosol)
   Genes: P_lacustris_contig198_5620_1
Subsystem: N1-methyl-N3-aminocarboxypropyl-pseudouridine-modified rRNA biosynthesis

1. α-linolenoyl-CoA Δ6-desaturase
   α-linolenoyl-CoA + dioxygen + 2 a ferrocytochrome b5 + 2 H+ -> 2 a ferricytochrome b5 + stearidonoyl-CoA + 2 H2O  (cytosol)
   Genes: P_lacustris_contig561_12062_1
Subsystem: icosapentaenoate biosynthesis II (6-desaturase, mammals)

1. RXN-13509
   β-amyrin + 3 a reduced [NADPH-hemoprotein reductase] + 3 dioxygen -> oleanolate + 3 an oxidized [NADPH-hemoprotein reductase] + 4 H2O + H+  (cytosol)
   Genes: P_lacustris_contig13_2149_1
Subsystem: ginsenosides biosynthesis

1. beta-carotene 9-cis-all-trans isomerase
   β-carotene <-> 9-cis-β-carotene  (cytosol)
   Genes: (P_lacustris_contig307_8620_1) or (P_lacustris_contig86_15085_1)
Subsystem: 5-deoxystrigol biosynthesis

1. beta-glucosidase
   quercetin 4'-O-β-D-glucoside + H2O -> quercetin + D-glucopyranose  (cytosol)
   Genes: (P_lacustris_contig118_1376_1) or (P_lacustris_contig742_14046_1) or (P_lacustris_contig118_1375_1) or (P_lacustris_contig100_115_1) or (P_lacustris_contig558_12015_1) or (P_lacustris_contig231_6923_1)
Subsystem: quercetin glucoside degradation (Allium)

1. L-1-phosphatidylethanolamine:L-serine phosphatidyltransferase
   a phosphatidylethanolamine + L-serine <-> a phosphatidylserine + ethanolamine  (cytosol)
   Genes: (P_lacustris_contig2481_7456_1) or (P_lacustris_contig648_13049_1) or (P_lacustris_contig731_13944_1)
Subsystem: phosphatidylethanolamine biosynthesis III

1. L-1-phosphatidylethanolamine:L-serine phosphatidyltransferase
   a phosphatidylethanolamine + L-serine <-> a phosphatidylserine + ethanolamine  (cytosol)
   Genes: (P_lacustris_contig2481_7456_1) or (P_lacustris_contig648_13049_1) or (P_lacustris_contig731_13944_1)
Subsystem: phosphatidylserine biosynthesis II

1. RXN-13857
   a [glycerolipid]-α-linolenate + 2 a ferrocytochrome b5 + dioxygen + 2 H+ -> a [glycerolipid]-coniferonate + 2 a ferricytochrome b5 + 2 H2O  (cytosol)
   Genes: P_lacustris_contig561_12062_1
2. RXN-13858
   a [glycerolipid]-linoleate + 2 a ferrocytochrome b5 + dioxygen + 2 H+ -> 2 H2O + a [glycerolipid]-pinolenate + 2 a ferricytochrome b5  (cytosol)
   Genes: P_lacustris_contig561_12062_1
Subsystem: pinolenate and coniferonate biosynthesis

1. RXN-13892
   22-dihydrochondrillasterol + dioxygen + 2 a ferrocytochrome b5 + 2 H+ -> porifersta-5,7-dienol + 2 H2O + 2 a ferricytochrome b5  (cytosol)
   Genes: (P_lacustris_contig724_13867_1) or (P_lacustris_contig819_14745_1)
Subsystem: 7-dehydroporiferasterol biosynthesis

1. phenylalanine 4-monooxygenase
   L-phenylalanine + an N10-formyltetrahydrofolate + dioxygen -> 4a-hydroxy-N10-formyltetrahydrofolate + L-tyrosine  (cytosol)
   Genes: P_lacustris_contig289_8328_1
2. RXN-13908
   4a-hydroxy-N10-formyltetrahydrofolate -> an N10-formyl-7,8-dihydrofolate + H2O  (cytosol)
   Genes: (P_lacustris_contig289_8328_1) or (P_lacustris_contig1012_221_1) or (P_lacustris_contig12_1500_1)
Subsystem: L-phenylalanine degradation V

1. Uridine 5'-monophosphate phosphohydrolase
   UMP + H2O -> uridine + phosphate  (cytosol)
   Genes: (P_lacustris_contig1009_172_1) or (P_lacustris_contig797_14535_1) or (P_lacustris_contig860_15099_1) or (P_lacustris_contig70_13615_1) or (P_lacustris_contig1157_1206_1) or (P_lacustris_contig233_6974_1) or (P_lacustris_contig736_13982_1) or (P_lacustris_contig658_13172_1) or (P_lacustris_contig40_10015_1) or (P_lacustris_contig188_5173_1) or (P_lacustris_contig317_8797_1)
Subsystem: tunicamycin biosynthesis

1. 3-Indoleacetonitrile aminohydrolase
   (indol-3-yl)acetonitrile + 2 H2O -> (indol-3-yl)acetate + ammonium  (cytosol)
   Genes: (P_lacustris_contig187_5137_1) or (P_lacustris_contig1271_1973_1)
Subsystem: indole-3-acetate biosynthesis V (bacteria and fungi)

1. 3-Indoleacetonitrile aminohydrolase
   (indol-3-yl)acetonitrile + 2 H2O -> (indol-3-yl)acetate + ammonium  (cytosol)
   Genes: (P_lacustris_contig187_5137_1) or (P_lacustris_contig1271_1973_1)
Subsystem: indole glucosinolate activation (herbivore attack)

1. Cytidine-5'-monophosphate phosphoribo(deoxyribo)hydrolase
   CMP + H2O -> cytosine + D-ribofuranose 5-phosphate  (cytosol)
   Genes: P_lacustris_contig94_15812_1
Subsystem: blasticidin S biosynthesis

1. Cytidine-5'-monophosphate phosphoribo(deoxyribo)hydrolase
   CMP + H2O -> cytosine + D-ribofuranose 5-phosphate  (cytosol)
   Genes: P_lacustris_contig94_15812_1
Subsystem: arginomycin biosynthesis

1. L-glutamate 5-semialdehyde dehydratase (spontaneous)
   H+ + H2O + (S)-1-pyrroline-5-carboxylate <-> L-glutamate-5-semialdehyde  (cytosol)
2. L-Glutamate 5-semialdehyde:NAD+ oxidoreductase
   L-glutamate-5-semialdehyde + H2O + NAD+ -> L-glutamate + NADH + 2 H+  (cytosol)
   Genes: P_lacustris_contig1139_1097_1
Subsystem: ethylene biosynthesis II (microbes)

1. pyridoxine-5'-phosphate phosphohydrolase
   pyridoxine 5'-phosphate + H2O -> pyridoxine + phosphate  (cytosol)
   Genes: P_lacustris_contig99_16198_1
Subsystem: ginkgotoxin biosynthesis

1. L-Phenylalanine,tetrahydrobiopterin:oxygen oxidoreductase
   a 4a-hydroxytetrahydropteridine -> a 6,7-dihydropteridine + H2O  (cytosol)
   Genes: (P_lacustris_contig1012_221_1) or (P_lacustris_contig289_8328_1) or (P_lacustris_contig12_1500_1)
Subsystem: tetrahydropteridine recycling

1. p-aminobenzoate:hexaprenyldiphosphate heaxaprenyltransferase
   all-trans-hexaprenyl diphosphate + 4-aminobenzoate -> 3-all trans-hexaprenyl-4-aminobenzoate + diphosphate  (cytosol)
   Genes: (P_lacustris_contig399_9956_1) or (P_lacustris_contig1178_1340_1)
2. RXN3O-54
   2-all trans-hexaprenyl-6-methoxyhydroquinone + S-adenosyl-L-methionine -> H+ + 2-all-trans-hexaprenyl-6-methoxy-3-methyl-1,4-benzoquinol + S-adenosyl-L-homocysteine  (cytosol)
   Genes: P_lacustris_contig186_5112_1
Subsystem: ubiquinol-6 biosynthesis from 4-aminobenzoate (yeast)

1. RXN-14304
   5'-deoxyadenosine + phosphate -> 5-deoxy-α-D-ribose 1-phosphate + adenine  (cytosol)
   Genes: (P_lacustris_contig650_13100_1) or (P_lacustris_contig1044_443_1)
2. RXN-21315
   5-deoxy-α-D-ribose 1-phosphate <-> 5-deoxy-D-ribulose 1-phosphate  (cytosol)
   Genes: (P_lacustris_contig385_9776_1) or (P_lacustris_contig397_9932_1)
Subsystem: 5'-deoxyadenosine degradation I